Pathway: Sphingolipid metabolism - Streptomonospora nanhaiensis
KEGG pathway snah00600
Organism: Streptomonospora nanhaiensis (Prokaryotes > Bacteria > Actinomycetota > Streptomonospora)
The steps and any description are KEGG's general ones. This genome's genes are matched to them by orthology.
Class: Metabolism > Lipid metabolism

[Reactions]
Digalactosylceramide => Galactosylceramide. Digalactosylceramide + H2O <=> Galactosylceramide + D-Galactose (R04019, EC 3.2.1.22). Catalysed by alpha-galactosidase: OUQ99_28800.
Lactosylceramide => Glucosylceramide. Lactosylceramide + H2O <=> Glucosylceramide + D-Galactose (R03355, EC 3.2.1.23). Catalysed by beta-galactosidase: OUQ99_28795.
Gangliotriaosylceramide-II3 sulfate => Lactosylceramide sulfate. Gangliotriaosylceramide-II3 sulfate + H2O <=> Lactosylceramide sulfate + N-Acetyl-D-galactosamine (R12963, EC 3.2.1.52). Catalysed by hexosaminidase: OUQ99_24215.
Globoside => alpha-D-Galactosyl-(1->4)-beta-D-galactosyl-(1->4)-beta-D-glucosyl-(1<->1)-ceramide. alpha-D-Galactosyl-(1->4)-beta-D-galactosyl-(1->4)-beta-D-glucosyl-(1<->1)-ceramide + N-Acetyl-D-galactosamine <=> Globoside + H2O (R04184, EC 3.2.1.52). Catalysed by hexosaminidase: OUQ99_24215.
alpha-D-Galactosyl-(1->4)-beta-D-galactosyl-(1->4)-beta-D-glucosyl-(1<->1)-ceramide => Lactosylceramide. alpha-D-Galactosyl-(1->4)-beta-D-galactosyl-(1->4)-beta-D-glucosyl-(1<->1)-ceramide + H2O <=> D-Galactose + Lactosylceramide (R03618, EC 3.2.1.22). Catalysed by alpha-galactosidase: OUQ99_28800.
N-Acetyl-D-galactosaminyl-(N-acetylneuraminyl)-D-galactosyl-D-glucosylceramide => GM3. N-Acetyl-D-galactosaminyl-(N-acetylneuraminyl)-D-galactosyl-D-glucosylceramide + H2O <=> GM3 + N-Acetyl-D-galactosamine (R04586, EC 3.2.1.52). Catalysed by hexosaminidase: OUQ99_24215.
GA2 => Lactosylceramide. GA2 + H2O <=> Lactosylceramide + N-Acetyl-D-galactosamine (R03492, EC 3.2.1.52). Catalysed by hexosaminidase: OUQ99_24215.
